Organism: Bifidobacterium minimum. Proteins placed by automatic annotation (unreviewed entries).

Member: tRNA (guanine(46)-N(7))-methyltransferase (EC 2.1.1.33). Genes: trmB (BMIN_0199, A0A087BMQ7)
  guanosine(46) in tRNA + S-adenosyl-L-methionine = N(7)-methylguanosine(46) in tRNA + S-adenosyl-L-homocysteine [RHEA:42708]

Pathway: N(7)-methylguanine-tRNA biosynthesis (trna modification) in Bifidobacterium minimum.
